Pathway: Tryptophan metabolism - Shewanella khirikhana
KEGG pathway skh00380
Organism: Shewanella khirikhana (Prokaryotes > Bacteria > other Gammaproteobacteria > Shewanella)
Projected from a reference pathway through KEGG orthologs, so not all of it need apply to this organism.
Class: Metabolism > Amino acid metabolism

[Reactions]
3-Hydroxy-L-kynurenine => 3-Hydroxyanthranilate. 3-Hydroxy-L-kynurenine + H2O <=> 3-Hydroxyanthranilate + L-Alanine (R02668, EC 3.7.1.3). Catalysed by kynureninase: kynU (STH12_03353).
3-Hydroxyanthranilate => Cinnavalininate. 2 3-Hydroxyanthranilate + 4 Oxygen <=> Cinnavalininate + 2 Superoxide + 2 Hydrogen peroxide + 2 H+ (R02670, EC 1.11.1.21, 1.11.1.6). Catalysed by catalase: cat (STH12_02828); catalase-peroxidase: katG2 (STH12_02177), katG (STH12_03197).
Indolepyruvate => Indole-3-acetaldehyde. Indolepyruvate <=> Indole-3-acetaldehyde + CO2 (R01974, EC 4.1.1.74). Catalysed by indolepyruvate decarboxylase: ipdC (STH12_00564).
(Indol-3-yl)acetamide => Indole-3-acetate. (Indol-3-yl)acetamide + H2O <=> Indole-3-acetate + Ammonia (R03096, EC 3.5.1.4). Catalysed by amidase: mdlY_1 (STH12_02317), mdlY_2 (STH12_04122).
L-Formylkynurenine => Formylanthranilate. L-Formylkynurenine + H2O <=> Formylanthranilate + L-Alanine (R03936, EC 3.7.1.3). Catalysed by kynureninase: kynU.
L-Kynurenine => Anthranilate. L-Kynurenine + H2O <=> Anthranilate + L-Alanine (R00987, EC 3.7.1.3). Catalysed by kynureninase: kynU.
3-Hydroxykynurenamine => 4,8-Dihydroxyquinoline. 3-Hydroxykynurenamine + Oxygen <=> 4,8-Dihydroxyquinoline + Ammonia + Hydrogen peroxide (R04907, EC 1.4.3.4). Catalysed by monoamine oxidase: puo (STH12_03341).
2-Oxoadipate => Glutaryl-CoA. 2-Oxoadipate + CoA + NAD+ <=> Glutaryl-CoA + CO2 + NADH + H+ (R01933, EC 1.2.1.-). Catalysed by dihydrolipoyl dehydrogenase: lpdA (STH12_04075); 2-oxoglutarate dehydrogenase E2 component (dihydrolipoamide succinyltransferase): sucB (STH12_01059).
Glutaryl-CoA => Crotonoyl-CoA. Glutaryl-CoA + Electron-transferring flavoprotein <=> Crotonoyl-CoA + Reduced electron-transferring flavoprotein + CO2 (R02488, EC 1.3.8.6). Catalysed by glutaryl-CoA dehydrogenase: acdA (STH12_02672).
Crotonoyl-CoA => (S)-3-Hydroxybutanoyl-CoA. (S)-3-Hydroxybutanoyl-CoA <=> Crotonoyl-CoA + H2O (R03026, EC 4.2.1.17). Catalysed by 3-hydroxyacyl-CoA dehydrogenase / enoyl-CoA hydratase / 3-hydroxybutyryl-CoA epimerase: fadJ (STH12_01904); 3-hydroxyacyl-CoA dehydrogenase / enoyl-CoA hydratase / 3-hydroxybutyryl-CoA epimerase / enoyl-CoA isomerase: fadB (STH12_03684).
(S)-3-Hydroxybutanoyl-CoA => Acetoacetyl-CoA. (S)-3-Hydroxybutanoyl-CoA + NAD+ <=> Acetoacetyl-CoA + NADH + H+ (R01975, EC 1.1.1.35). Catalysed by 3-hydroxyacyl-CoA dehydrogenase / enoyl-CoA hydratase / 3-hydroxybutyryl-CoA epimerase: fadJ; 3-hydroxyacyl-CoA dehydrogenase / enoyl-CoA hydratase / 3-hydroxybutyryl-CoA epimerase / enoyl-CoA isomerase: fadB.
Acetoacetyl-CoA => Acetyl-CoA. 2 Acetyl-CoA <=> CoA + Acetoacetyl-CoA (R00238, EC 2.3.1.9). Catalysed by acetyl-CoA C-acetyltransferase: thlA (STH12_00947).
5-Hydroxykynurenamine => 4,6-Dihydroxyquinoline. 5-Hydroxykynurenamine + H2O + Oxygen <=> 4,6-Dihydroxyquinoline + Ammonia + Hydrogen peroxide + H2O (R04908, EC 1.4.3.4). Catalysed by monoamine oxidase: puo.
Serotonin => 5-Hydroxyindoleacetaldehyde. Serotonin + H2O + Oxygen <=> 5-Hydroxyindoleacetaldehyde + Ammonia + Hydrogen peroxide (R02908, EC 1.4.3.4). Catalysed by monoamine oxidase: puo.
Tryptamine => Indole-3-acetaldehyde. Tryptamine + H2O + Oxygen <=> Indole-3-acetaldehyde + Ammonia + Hydrogen peroxide (R02173, EC 1.4.3.4). Catalysed by monoamine oxidase: puo.
